NAD biosynthesis in Polynucleobacter asymbioticus QLW-P1DMWA-1

Genome GCF_000016345.1 (Betaproteobacteria); 6 of 9 orthologous groups present.

- NadB, Aspartate oxidase (COG0029; EC 1.4.3.16): PNUC_RS05780 (WP_011902947.1, 552 aa)
- NadA, Quinolinate synthase (COG0379; EC 2.5.1.72): PNUC_RS05765 (WP_011902944.1, 375 aa)
- NadC, Nicotinate-nucleotide pyrophosphorylase (COG0157; EC 2.4.2.19): PNUC_RS05770 (WP_011902945.1, 285 aa)
- NadD, Nicotinate mononucleotide adenylyltransferase (COG1057; EC 2.7.7.18): PNUC_RS03210 (WP_143070023.1, 232 aa)
- NadE, NAD+ synthase (COG0171; EC 6.3.1.5): PNUC_RS03570 (WP_011902527.1, 539 aa)
- PncC, Nicotinamide mononucleotide deamidase (COG1546; EC 3.5.1.42): PNUC_RS01180 (WP_011902067.1, 164 aa)
Not found in this genome: PncB (COG1488), NadR (COG1056), NadR3 (COG3172)
